# Protein biosynthesis > translation initiation > mRNA loading > mRNA unwinding factor (eIF4B)

Organism: Phyllostachys edulis
Source: MapMan bin assignment (PLAZA 5.0)

Genes assigned to this bin (4):
- PH02Gene03277
- PH02Gene04049
- PH02Gene47761
- PH02Gene49634

Identifier: 17.4.2.2
Parent bin: Protein biosynthesis > translation initiation > mRNA loading
